One carbon pool by folate - Acinetobacter portensis
KEGG pathway apot00670
Organism: Acinetobacter portensis (Prokaryotes > Bacteria > other Gammaproteobacteria > Acinetobacter)
The steps and any description are KEGG's general ones. This genome's genes are matched to them by orthology.
Class: Metabolism > Metabolism of cofactors and vitamins

C1-unit interconversion, prokaryotes (module M00140, partly present):
(1) Tetrahydrofolate <=> 5,10-Methylenetetrahydrofolate. 5,10-Methylenetetrahydrofolate + Glycine + H2O <=> Tetrahydrofolate + L-Serine (R00945, EC 2.1.2.1). Catalysed by glycine hydroxymethyltransferase: MZO21_04680.
(2) 5,10-Methylenetetrahydrofolate <=> 5,10-Methenyltetrahydrofolate. 5,10-Methylenetetrahydrofolate + NADP+ <=> 5,10-Methenyltetrahydrofolate + NADPH (R01220, EC 1.5.1.5). Catalysed by methylenetetrahydrofolate dehydrogenase (NADP+) / methenyltetrahydrofolate cyclohydrolase: folD (MZO21_08810).
(3) 5,10-Methenyltetrahydrofolate <=> 10-Formyltetrahydrofolate. 5,10-Methenyltetrahydrofolate + H2O <=> 10-Formyltetrahydrofolate + H+ (R01655, EC 3.5.4.9). Catalysed by methylenetetrahydrofolate dehydrogenase (NADP+) / methenyltetrahydrofolate cyclohydrolase: folD.
(4) 10-Formyltetrahydrofolate <=> Tetrahydrofolate. Reaction R00943. No gene is listed for this step.

Methionine degradation (module M00035, partly present):
(1) L-Methionine => S-Adenosyl-L-methionine. Orthophosphate + Diphosphate + S-Adenosyl-L-methionine <=> ATP + L-Methionine + H2O (R00177, EC 2.5.1.6). Catalysed by S-adenosylmethionine synthetase: metK (MZO21_06880).
(2) S-Adenosyl-L-methionine => S-Adenosyl-L-homocysteine. Reaction R04858. No gene is listed for this step.
(3) S-Adenosyl-L-homocysteine => L-Homocysteine. S-Adenosyl-L-homocysteine + H2O <=> Adenosine + L-Homocysteine (R00192, EC 3.13.2.1). Catalysed by adenosylhomocysteinase: ahcY (MZO21_04475).
(4) L-Serine + L-Homocysteine => L-Cystathionine. Reaction R01290. No gene is listed for this step.

Further reactions:
  5-Methyltetrahydrofolate <=> Tetrahydrofolate. 5-Methyltetrahydrofolate + L-Homocysteine <=> Tetrahydrofolate + L-Methionine (R00946, EC 2.1.1.13). Catalysed by 5-methyltetrahydrofolate--homocysteine methyltransferase: metH (MZO21_03875).
  5,10-Methylenetetrahydrofolate <=> Dihydrofolate. dUMP + 5,10-Methylenetetrahydrofolate <=> Dihydrofolate + dTMP (R02101, EC 2.1.1.45). Catalysed by thymidylate synthase: thyA (MZO21_01885).
  Dihydrofolate <=> Tetrahydrofolate. Tetrahydrofolate + NAD+ <=> Dihydrofolate + NADH + H+ (R00936, EC 1.5.1.3). Catalysed by dihydrofolate reductase: MZO21_01880, MZO21_14105.
  Dihydrofolate <=> Tetrahydrofolate. Tetrahydrofolate + NADP+ <=> Dihydrofolate + NADPH + H+ (R00939, EC 1.5.1.3). Catalysed by dihydrofolate reductase: MZO21_01880, MZO21_14105.
  5,10-Methylenetetrahydrofolate => 5-Methyltetrahydrofolate. 5-Methyltetrahydrofolate + NAD+ <=> 5,10-Methylenetetrahydrofolate + NADH + H+ (R07168, EC 1.5.1.54). Catalysed by methylenetetrahydrofolate reductase (NADH): MZO21_04090, metF (MZO21_04470).
  Folinic acid => 5,10-Methenyltetrahydrofolate. ATP + Folinic acid + H+ <=> ADP + Orthophosphate + 5,10-Methenyltetrahydrofolate (R02301, EC 6.3.3.2). Catalysed by 5-formyltetrahydrofolate cyclo-ligase: MZO21_08835.
  5,10-Methenyltetrahydrofolate => Tetrahydrofolate. 5'-Phosphoribosylglycinamide + 5,10-Methenyltetrahydrofolate + H2O <=> 5'-Phosphoribosyl-N-formylglycinamide + Tetrahydrofolate (R04326, EC 2.1.2.2). Catalysed by phosphoribosylglycinamide formyltransferase 1: purN (MZO21_08460).
  10-Formyltetrahydrofolate => Tetrahydrofolate. 10-Formyltetrahydrofolate + H2O <=> Formate + Tetrahydrofolate (R00944, EC 3.5.1.10). Catalysed by formyltetrahydrofolate deformylase: purU (MZO21_02070).
  10-Formyltetrahydrofolate <=> Tetrahydrofolate. 10-Formyltetrahydrofolate + 5'-Phosphoribosylglycinamide <=> Tetrahydrofolate + 5'-Phosphoribosyl-N-formylglycinamide (R04325, EC 2.1.2.2). Catalysed by phosphoribosylglycinamide formyltransferase 1: purN.
  10-Formyltetrahydrofolate <=> Tetrahydrofolate. 10-Formyltetrahydrofolate + 1-(5'-Phosphoribosyl)-5-amino-4-imidazolecarboxamide <=> Tetrahydrofolate + 1-(5'-Phosphoribosyl)-5-formamido-4-imidazolecarboxamide (R04560, EC 2.1.2.3). Catalysed by phosphoribosylaminoimidazolecarboxamide formyltransferase / IMP cyclohydrolase: purH (MZO21_05620).
  Folate => Tetrahydrofolate. Tetrahydrofolate + 2 NAD+ <=> Folate + 2 NADH + 2 H+ (R00937, EC 1.5.1.3). Catalysed by dihydrofolate reductase: MZO21_01880, MZO21_14105.
  Folate => Tetrahydrofolate. Tetrahydrofolate + 2 NADP+ <=> Folate + 2 NADPH + 2 H+ (R00940, EC 1.5.1.3). Catalysed by dihydrofolate reductase: MZO21_01880, MZO21_14105.
  Folate <=> Dihydrofolate. Dihydrofolate + NAD+ <=> Folate + NADH + H+ (R02235, EC 1.5.1.3). Catalysed by dihydrofolate reductase: MZO21_01880, MZO21_14105.
  Folate <=> Dihydrofolate. Dihydrofolate + NADP+ <=> Folate + NADPH + H+ (R02236, EC 1.5.1.3). Catalysed by dihydrofolate reductase: MZO21_01880, MZO21_14105.

Other genes on the map:
  MZO21_02235: dihydrolipoyl dehydrogenase [K00382; EC 1.8.1.4]
  lpdA (MZO21_09050): dihydrolipoyl dehydrogenase [K00382; EC 1.8.1.4]
  gcvH (MZO21_06305): glycine cleavage system protein GcvH [K02437]

Modules complete in this genome:
  Tetrahydrofolate biosynthesis, GTP => THF (M00126)
